Organism: Spirodela polyrhiza
Source: MapMan bin assignment (PLAZA 5.0)

UDP-dependent glycosyl transferase (1):
Spipo1G0015000

Dehydrogenase (7):
Spipo15G0046300, Spipo1G0049000, Spipo21G0024300, Spipo2G0050700, Spipo6G0035500, Spipo8G0035900, Spipo8G0036100

MapMan bin: Phytohormone action > cytokinin > conjugation and degradation
Identifier: 11.4.3
Parent bin: Phytohormone action > cytokinin
Child terms with annotated genes: Phytohormone action > cytokinin > conjugation and degradation > UDP-dependent glycosyl transferase (1); Phytohormone action > cytokinin > conjugation and degradation > cytokinin dehydrogenase (7)
